Organism: Oryza sativa ssp. indica
Source: MapMan bin assignment (PLAZA 5.0)

Genes assigned to this bin (3):
- OsR498G0305876600.01
- OsR498G0408830800.01
- OsR498G0307006400.01

MapMan bin: Cell wall organisation > cellulose > cellulose synthase complex (CSC) > CSC components > class-A endo-1,4-beta-glucanase (KOR)
Identifier: 21.1.1.1.2
Parent bin: Cell wall organisation > cellulose > cellulose synthase complex (CSC) > CSC components
